# Mcl1
Organism: Rattus norvegicus (translated from human by orthology)
Evidence: text mining, prediction, high-throughput screens or automatic expansion of pathway diagrams; not curated as such by hand
Identifier: Q9Z1P3
Protein name: Induced myeloid leukemia cell differentiation protein Mcl-1 homolog

Text-mined or predicted regulation:
- Ccnb1 acts on Mcl1 [REACH, RLIMS-P, Sparser; PMID 20526282, 24814761, 27418942, 27738316, 27927753]
- Birc2 acts on Mcl1 [REACH, Sparser; PMID 24261825]
- Egfr acts on Mcl1 [REACH; PMID 32081857]
- Rps6kb2 acts on Mcl1 [REACH; PMID 28301598]
- Klf2 (Krueppel-like factor 2) induces transcription of Mcl1 [ExTRI; PMID 15718498, 18599869]
- Nr1i3 (Nuclear receptor subfamily 1 group I member 3) induces transcription of Mcl1 [ExTRI, GEREDB; PMID 16799968, 19433268]
- A0A0G2JXN7 induces transcription of Mcl1 [ExTRI; PMID 23926303]
- A6J6Y6 induces transcription of Mcl1 [ExTRI; PMID 11359793]
- A6KHF7 induces transcription of Mcl1 [ExTRI; PMID 23872918]
- Atf5 induces transcription of Mcl1 [GEREDB; PMID 20495567]
- Bmal2 induces transcription of Mcl1 [ExTRI; PMID 17848551]
- Clock induces transcription of Mcl1 [ExTRI; PMID 17848551]
- F7EYG9 induces transcription of Mcl1 [GEREDB; PMID 19609277]
- Hbp1 induces transcription of Mcl1 [ExTRI, ReMap, DoRothEA confidence D; PMID 22108005]
- Hsf1 induces transcription of Mcl1 [ExTRI; PMID 18599869]
- Nkx3-1 induces transcription of Mcl1 [ExTRI; PMID 16799968]
- Nr1h4 induces transcription of Mcl1 [ExTRI; PMID 24041925]
- Sp3 induces transcription of Mcl1 [ExTRI; PMID 17198743]
- Transcription factors without a cited paper, each regulates transcription of Mcl1: A0A0A0MY02, Smad5 [ReMap, DoRothEA confidence D]; A6JNT8, Bclaf1, Taf1, Taf7 [ENCODE-proximal]; Foxa1, Hnf4a [PAZAR, DoRothEA confidence D]; Myc [ARACNe-GTEx, RegNetwork, TRED, DoRothEA confidence D]
- Phosphorylation at Thr143 by D4A5V8 [Sparser; PMID 25324174, 29551131]; Mcl1 [REACH; PMID 28350129]; Rps6kb2 [REACH; PMID 28301598]; Cdk1 [RLIMS-P; PMID 27738316]